# Arpc2
Organism: Rattus norvegicus (translated from human by orthology)
Identifier: A0A0H2UHL5

Regulation collected from pathway and interaction resources:
- Actb activates Arpc2 [Adhesome, Wang; PMID 10592173, 9600938]
- A0A0G2K514 activates Arpc2 [Adhesome, Wang; PMID 11018051]
- Signalling regulators without a cited paper, each activates Arpc2: A6IBT1, A6IE88, A6K1D0, Abi1, Arf1, Arhgap10, Cyfip2, Nckap1, Was, Wasf1, Wasf2 [Wang]
- A0A0G2JSI8 regulates transcription of Arpc2 [HTRIdb; PMID 20610535]
- Foxp3 regulates transcription of Arpc2 [HTRIdb; PMID 20554955]
- Binding partners, no direction known: A0A8I5Y5E8 [HINT, HPRD, Lit-BM-17, Wang; PMID 11162547, 11721045, 11741539, 32548263, 32661131, 33961781, 35271311, 38267598, 11805826]; A0A8I6AP81 [HINT, Wang; PMID 26655834, 35271311]; A6HYU3 [Adhesome, HINT, HPRD; PMID 16027158, 17350576]; Actr2 [HINT, Wang; PMID 26496610, 35271311, 38267598]; Actr3 [HINT, HPRD, Wang; PMID 11721045, 11741539, 32548263, 32661131, 33961781, 35271311, 38267598]; Actr3b [HINT, IntAct, SPIKE; PMID 17353931, 33961781, 35271311, 17145710]; Arpc1a [HINT, Wang; PMID 26655834, 33961781, 35271311]; Arpc1b [HINT, HPRD, Wang; PMID 11721045, 11741539, 20404198, 20603326, 26655834, 32548263, 32661131, 33961781, 35271311, 38267598]; Arpc3 [BioGRID, HINT, Wang; PMID 38367669, 9230079, 23148219, 33961781, 35271311]; Tiam1 [Adhesome, Wang; PMID 16599904]; Vcl [Adhesome, Wang; PMID 12473693]